Pyruvate fermentation to lactate in Pluvianellus socialis

Class: Fermentation. Proteins placed by automatic annotation (unreviewed entries).

Sub-pathway: (S)-lactate from pyruvate
Step 1 of 1: L-lactate dehydrogenase (EC 1.1.1.27). Genes: Ldhb (PLUSOC_R02337, A0A7L3D6M3), Ldha (PLUSOC_R03356, A0A7L3D8K4)
  (S)-lactate + NAD(+) = pyruvate + NADH + H(+) [RHEA:23444]
